Organism: Fragaria vesca
Source: MapMan bin assignment (PLAZA 5.0)

Genes assigned to this bin (1):
- FvH4_4g20900

MapMan bin: Photosynthesis > photorespiration > glycine decarboxylase complex > dihydrolipoyl dehydrogenase component L-protein
Identifier: 1.3.4.3
Parent bin: Photosynthesis > photorespiration > glycine decarboxylase complex
